# Mrpl2
Organism: Rattus norvegicus (translated from human by orthology)
Evidence: text mining, prediction, high-throughput screens or automatic expansion of pathway diagrams; not curated as such by hand
Identifier: Q498T4
Protein name: Large ribosomal subunit protein uL2m

Text-mined or predicted regulation:
- Transcription factors without a cited paper, each regulates transcription of Mrpl2: Ets1 [ARACNe-GTEx, PAZAR, DoRothEA confidence D]; Hnf4a, Mitf [PAZAR, DoRothEA confidence D]